L-histidine biosynthesis in Streptomyces antnestii

Class: Amino-acid biosynthesis. Proteins placed by automatic annotation (unreviewed entries).

Sub-pathway: L-histidine from 5-phospho-alpha-D-ribose 1-diphosphate
Step 1 of 9: ATP phosphoribosyltransferase (EC 2.4.2.17). Genes: hisG (EOT10_14445, A0A437PT85)
  1-(5-phospho-beta-D-ribosyl)-ATP + diphosphate = 5-phospho-alpha-D-ribose 1-diphosphate + ATP [RHEA:18473]
Step 2 of 9: phosphoribosyl-ATP diphosphatase (EC 3.6.1.31). Genes: hisE (EOT10_14440, A0A437PT61)
  1-(5-phospho-beta-D-ribosyl)-ATP + H2O = 1-(5-phospho-beta-D-ribosyl)-5'-AMP + diphosphate + H(+) [RHEA:22828]
Step 3 of 9: phosphoribosyl-AMP cyclohydrolase (EC 3.5.4.19); phosphoribosyl-ATP diphosphatase (EC 3.6.1.31). Genes: hisI (EOT10_38445, A0A3S3U504)
  1-(5-phospho-beta-D-ribosyl)-5'-AMP + H2O = 1-(5-phospho-beta-D-ribosyl)-5-[(5-phospho-beta-D-ribosylamino)methylideneamino]imidazole-4-carboxamide [RHEA:20049]
  1-(5-phospho-beta-D-ribosyl)-ATP + H2O = 1-(5-phospho-beta-D-ribosyl)-5'-AMP + diphosphate + H(+) [RHEA:22828]
Step 4 of 9: 1-(5-phosphoribosyl)-5-[(5-phosphoribosylamino)methylideneamino]imidazole-4-carboxamide isomerase (EC 5.3.1.16); phosphoribosylanthranilate isomerase (EC 5.3.1.24). Genes: priA (EOT10_38420, A0A3S2YNN3)
  1-(5-phospho-beta-D-ribosyl)-5-[(5-phospho-beta-D-ribosylamino)methylideneamino]imidazole-4-carboxamide = 5-[(5-phospho-1-deoxy-D-ribulos-1-ylimino)methylamino]-1-(5-phospho-beta-D-ribosyl)imidazole-4-carboxamide [RHEA:15469]
  N-(5-phospho-beta-D-ribosyl)anthranilate = 1-(2-carboxyphenylamino)-1-deoxy-D-ribulose 5-phosphate [RHEA:21540]
Step 5 of 9: imidazole glycerol-phosphate synthase (EC 4.3.2.10). Genes: hisF (EOT10_38430, A0A437P0R6)
  5-[(5-phospho-1-deoxy-D-ribulos-1-ylimino)methylamino]-1-(5-phospho-beta-D-ribosyl)imidazole-4-carboxamide + L-glutamine = D-erythro-1-(imidazol-4-yl)glycerol 3-phosphate + 5-amino-1-(5-phospho-beta-D-ribosyl)imidazole-4-carboxamide + L-glutamate + H(+) [RHEA:24793]
Step 5 of 9: imidazole glycerol-phosphate synthase (EC 4.3.2.10); glutaminase (EC 3.5.1.2). Genes: hisH (EOT10_38415, A0A3S2VRU9)
  5-[(5-phospho-1-deoxy-D-ribulos-1-ylimino)methylamino]-1-(5-phospho-beta-D-ribosyl)imidazole-4-carboxamide + L-glutamine = D-erythro-1-(imidazol-4-yl)glycerol 3-phosphate + 5-amino-1-(5-phospho-beta-D-ribosyl)imidazole-4-carboxamide + L-glutamate + H(+) [RHEA:24793]
  L-glutamine + H2O = L-glutamate + NH4(+) [RHEA:15889]
Step 6 of 9: imidazoleglycerol-phosphate dehydratase (EC 4.2.1.19). Genes: hisB (EOT10_38410, A0A3S2V7G4)
  D-erythro-1-(imidazol-4-yl)glycerol 3-phosphate = 3-(imidazol-4-yl)-2-oxopropyl phosphate + H2O [RHEA:11040]
Step 7 of 9: histidinol-phosphate transaminase (EC 2.6.1.9). Genes: hisC (EOT10_38405, A0A3S2XIL7)
  L-histidinol phosphate + 2-oxoglutarate = 3-(imidazol-4-yl)-2-oxopropyl phosphate + L-glutamate [RHEA:23744]
Step 8 of 9: histidinol-phosphatase (EC 3.1.3.15). Genes: hisN (EOT10_34500, A0A437P4U0)
  L-histidinol phosphate + H2O = L-histidinol + phosphate [RHEA:14465]
Step 9 of 9: histidinol dehydrogenase (EC 1.1.1.23). Genes: hisD (EOT10_38400, A0A437P0B4)
  L-histidinol + 2 NAD(+) + H2O = L-histidine + 2 NADH + 3 H(+) [RHEA:20641]

Not placed at a step:
Other members. Genes: hisD (EOT10_16640, A0A437PN66)
